Fatty acid degradation - Salmonella enterica subsp. enterica serovar Enteritidis EC20090193
KEGG pathway seno00071
Organism: Salmonella enterica subsp. enterica serovar Enteritidis EC20090193 (Prokaryotes > Bacteria > Enterobacteria > Salmonella)
The steps and any description are KEGG's general ones. This genome's genes are matched to them by orthology.
Class: Metabolism > Lipid metabolism

[beta-Oxidation (module M00087, complete in this genome)]
Step 1: Palmitoyl-CoA => trans-Hexadec-2-enoyl-CoA. Palmitoyl-CoA + FAD <=> trans-Hexadec-2-enoyl-CoA + FADH2 (R01279, EC 1.3.8.7, 1.3.99.-). Catalysed by acyl-CoA dehydrogenase: AU37_04155; acyl-CoA dehydrogenase: fadE (AU37_01480).
Step 2: trans-Hexadec-2-enoyl-CoA <=> (S)-3-Hydroxyhexadecanoyl-CoA. (S)-3-Hydroxyhexadecanoyl-CoA <=> trans-Hexadec-2-enoyl-CoA + H2O (R04738, EC 4.2.1.17). Catalysed by 3-hydroxyacyl-CoA dehydrogenase / enoyl-CoA hydratase / 3-hydroxybutyryl-CoA epimerase: fadJ (AU37_12005); 3-hydroxyacyl-CoA dehydrogenase / enoyl-CoA hydratase / 3-hydroxybutyryl-CoA epimerase / enoyl-CoA isomerase: fadB (AU37_19520).
Step 3: (S)-3-Hydroxyhexadecanoyl-CoA <=> 3-Oxopalmitoyl-CoA. (S)-3-Hydroxyhexadecanoyl-CoA + NAD+ <=> 3-Oxopalmitoyl-CoA + NADH + H+ (R04737, EC 1.1.1.35). Catalysed by 3-hydroxyacyl-CoA dehydrogenase / enoyl-CoA hydratase / 3-hydroxybutyryl-CoA epimerase: fadJ; 3-hydroxyacyl-CoA dehydrogenase / enoyl-CoA hydratase / 3-hydroxybutyryl-CoA epimerase / enoyl-CoA isomerase: fadB.
Step 4: 3-Oxopalmitoyl-CoA <=> Tetradecanoyl-CoA + Acetyl-CoA. Tetradecanoyl-CoA + Acetyl-CoA <=> CoA + 3-Oxopalmitoyl-CoA (R03991, EC 2.3.1.16). Catalysed by acetyl-CoA acyltransferase: fadI (AU37_12010), fadA (AU37_19515).
Step 5: Tetradecanoyl-CoA => trans-Tetradec-2-enoyl-CoA. Tetradecanoyl-CoA + FAD <=> trans-Tetradec-2-enoyl-CoA + FADH2 (R03990, EC 1.3.8.7, 1.3.99.-). Catalysed by acyl-CoA dehydrogenase: AU37_04155; acyl-CoA dehydrogenase: fadE.
Step 6: trans-Tetradec-2-enoyl-CoA <=> (S)-3-Hydroxytetradecanoyl-CoA. (S)-3-Hydroxytetradecanoyl-CoA <=> trans-Tetradec-2-enoyl-CoA + H2O (R04740, EC 4.2.1.17). Catalysed by 3-hydroxyacyl-CoA dehydrogenase / enoyl-CoA hydratase / 3-hydroxybutyryl-CoA epimerase: fadJ; 3-hydroxyacyl-CoA dehydrogenase / enoyl-CoA hydratase / 3-hydroxybutyryl-CoA epimerase / enoyl-CoA isomerase: fadB.
Step 7: (S)-3-Hydroxytetradecanoyl-CoA <=> 3-Oxotetradecanoyl-CoA. (S)-3-Hydroxytetradecanoyl-CoA + NAD+ <=> 3-Oxotetradecanoyl-CoA + NADH (R04739, EC 1.1.1.35). Catalysed by 3-hydroxyacyl-CoA dehydrogenase / enoyl-CoA hydratase / 3-hydroxybutyryl-CoA epimerase: fadJ; 3-hydroxyacyl-CoA dehydrogenase / enoyl-CoA hydratase / 3-hydroxybutyryl-CoA epimerase / enoyl-CoA isomerase: fadB.
Step 8: 3-Oxotetradecanoyl-CoA <=> Lauroyl-CoA + Acetyl-CoA. Lauroyl-CoA + Acetyl-CoA <=> CoA + 3-Oxotetradecanoyl-CoA (R03858, EC 2.3.1.16). Catalysed by acetyl-CoA acyltransferase: fadI, fadA.
Step 9: Lauroyl-CoA => 2-trans-Dodecenoyl-CoA. Lauroyl-CoA + FAD <=> 2-trans-Dodecenoyl-CoA + FADH2 (R03857, EC 1.3.8.7, 1.3.99.-). Catalysed by acyl-CoA dehydrogenase: AU37_04155; acyl-CoA dehydrogenase: fadE.
Step 10: 2-trans-Dodecenoyl-CoA <=> (S)-3-Hydroxydodecanoyl-CoA. (S)-3-Hydroxydodecanoyl-CoA <=> 2-trans-Dodecenoyl-CoA + H2O (R04170, EC 4.2.1.17). Catalysed by 3-hydroxyacyl-CoA dehydrogenase / enoyl-CoA hydratase / 3-hydroxybutyryl-CoA epimerase: fadJ; 3-hydroxyacyl-CoA dehydrogenase / enoyl-CoA hydratase / 3-hydroxybutyryl-CoA epimerase / enoyl-CoA isomerase: fadB.
Step 11: (S)-3-Hydroxydodecanoyl-CoA <=> 3-Oxododecanoyl-CoA. (S)-3-Hydroxydodecanoyl-CoA + NAD+ <=> 3-Oxododecanoyl-CoA + NADH + H+ (R04741, EC 1.1.1.35). Catalysed by 3-hydroxyacyl-CoA dehydrogenase / enoyl-CoA hydratase / 3-hydroxybutyryl-CoA epimerase: fadJ; 3-hydroxyacyl-CoA dehydrogenase / enoyl-CoA hydratase / 3-hydroxybutyryl-CoA epimerase / enoyl-CoA isomerase: fadB.
Step 12: 3-Oxododecanoyl-CoA <=> Decanoyl-CoA + Acetyl-CoA. Decanoyl-CoA + Acetyl-CoA <=> CoA + 3-Oxododecanoyl-CoA (R04742, EC 2.3.1.16). Catalysed by acetyl-CoA acyltransferase: fadI, fadA.
Step 13: Decanoyl-CoA => trans-Dec-2-enoyl-CoA. Decanoyl-CoA + FAD <=> trans-Dec-2-enoyl-CoA + FADH2 (R04754, EC 1.3.8.7, 1.3.99.-). Catalysed by acyl-CoA dehydrogenase: AU37_04155; acyl-CoA dehydrogenase: fadE.
Step 14: trans-Dec-2-enoyl-CoA <=> (S)-Hydroxydecanoyl-CoA. (S)-Hydroxydecanoyl-CoA <=> trans-Dec-2-enoyl-CoA + H2O (R04744, EC 4.2.1.17). Catalysed by 3-hydroxyacyl-CoA dehydrogenase / enoyl-CoA hydratase / 3-hydroxybutyryl-CoA epimerase: fadJ; 3-hydroxyacyl-CoA dehydrogenase / enoyl-CoA hydratase / 3-hydroxybutyryl-CoA epimerase / enoyl-CoA isomerase: fadB.
Step 15: (S)-Hydroxydecanoyl-CoA <=> 3-Oxodecanoyl-CoA. Reaction R04743. No gene is listed for this step.
Step 16: 3-Oxodecanoyl-CoA <=> Octanoyl-CoA + Acetyl-CoA. Octanoyl-CoA + Acetyl-CoA <=> CoA + 3-Oxodecanoyl-CoA (R03778, EC 2.3.1.16). Catalysed by acetyl-CoA acyltransferase: fadI, fadA.
Step 17: Octanoyl-CoA => trans-Oct-2-enoyl-CoA. Octanoyl-CoA + FAD <=> trans-Oct-2-enoyl-CoA + FADH2 (R03777, EC 1.3.8.7, 1.3.99.-). Catalysed by acyl-CoA dehydrogenase: AU37_04155; acyl-CoA dehydrogenase: fadE.
Step 18: trans-Oct-2-enoyl-CoA <=> (S)-3-Hydroxyoctanoyl-CoA. (S)-3-Hydroxyoctanoyl-CoA <=> trans-Oct-2-enoyl-CoA + H2O (R04746, EC 4.2.1.17). Catalysed by 3-hydroxyacyl-CoA dehydrogenase / enoyl-CoA hydratase / 3-hydroxybutyryl-CoA epimerase: fadJ; 3-hydroxyacyl-CoA dehydrogenase / enoyl-CoA hydratase / 3-hydroxybutyryl-CoA epimerase / enoyl-CoA isomerase: fadB.
Step 19: (S)-3-Hydroxyoctanoyl-CoA <=> 3-Oxooctanoyl-CoA. (S)-3-Hydroxyoctanoyl-CoA + NAD+ <=> 3-Oxooctanoyl-CoA + NADH + H+ (R04745, EC 1.1.1.35). Catalysed by 3-hydroxyacyl-CoA dehydrogenase / enoyl-CoA hydratase / 3-hydroxybutyryl-CoA epimerase: fadJ; 3-hydroxyacyl-CoA dehydrogenase / enoyl-CoA hydratase / 3-hydroxybutyryl-CoA epimerase / enoyl-CoA isomerase: fadB.
Step 20: 3-Oxooctanoyl-CoA <=> Hexanoyl-CoA + Acetyl-CoA. Hexanoyl-CoA + Acetyl-CoA <=> CoA + 3-Oxooctanoyl-CoA (R04747, EC 2.3.1.16). Catalysed by acetyl-CoA acyltransferase: fadI, fadA.
Step 21: Hexanoyl-CoA => trans-Hex-2-enoyl-CoA. Hexanoyl-CoA + FAD <=> trans-Hex-2-enoyl-CoA + FADH2 (R04751, EC 1.3.8.7, 1.3.99.-). Catalysed by acyl-CoA dehydrogenase: AU37_04155; acyl-CoA dehydrogenase: fadE.
Step 22: trans-Hex-2-enoyl-CoA <=> (S)-Hydroxyhexanoyl-CoA. (S)-Hydroxyhexanoyl-CoA <=> trans-Hex-2-enoyl-CoA + H2O (R04749, EC 4.2.1.17). Catalysed by 3-hydroxyacyl-CoA dehydrogenase / enoyl-CoA hydratase / 3-hydroxybutyryl-CoA epimerase: fadJ; 3-hydroxyacyl-CoA dehydrogenase / enoyl-CoA hydratase / 3-hydroxybutyryl-CoA epimerase / enoyl-CoA isomerase: fadB.
Step 23: (S)-Hydroxyhexanoyl-CoA <=> 3-Oxohexanoyl-CoA. (S)-Hydroxyhexanoyl-CoA + NAD+ <=> 3-Oxohexanoyl-CoA + NADH + H+ (R04748, EC 1.1.1.35). Catalysed by 3-hydroxyacyl-CoA dehydrogenase / enoyl-CoA hydratase / 3-hydroxybutyryl-CoA epimerase: fadJ; 3-hydroxyacyl-CoA dehydrogenase / enoyl-CoA hydratase / 3-hydroxybutyryl-CoA epimerase / enoyl-CoA isomerase: fadB.
Step 24: 3-Oxohexanoyl-CoA <=> Butanoyl-CoA + Acetyl-CoA. Acetyl-CoA + Butanoyl-CoA <=> CoA + 3-Oxohexanoyl-CoA (R01177, EC 2.3.1.16, 2.3.1.9). Catalysed by acetyl-CoA C-acetyltransferase: AU37_14550; acetyl-CoA acyltransferase: fadI, fadA.
Step 25: Butanoyl-CoA => Crotonoyl-CoA. Butanoyl-CoA + FAD <=> FADH2 + Crotonoyl-CoA (R01175, EC 1.3.8.7, 1.3.99.-). Catalysed by acyl-CoA dehydrogenase: AU37_04155; acyl-CoA dehydrogenase: fadE.
Step 26: Crotonoyl-CoA <=> (S)-3-Hydroxybutanoyl-CoA. (S)-3-Hydroxybutanoyl-CoA <=> Crotonoyl-CoA + H2O (R03026, EC 4.2.1.17). Catalysed by 3-hydroxyacyl-CoA dehydrogenase / enoyl-CoA hydratase / 3-hydroxybutyryl-CoA epimerase: fadJ; 3-hydroxyacyl-CoA dehydrogenase / enoyl-CoA hydratase / 3-hydroxybutyryl-CoA epimerase / enoyl-CoA isomerase: fadB.
Step 27: (S)-3-Hydroxybutanoyl-CoA <=> Acetoacetyl-CoA. (S)-3-Hydroxybutanoyl-CoA + NAD+ <=> Acetoacetyl-CoA + NADH + H+ (R01975, EC 1.1.1.35). Catalysed by 3-hydroxyacyl-CoA dehydrogenase / enoyl-CoA hydratase / 3-hydroxybutyryl-CoA epimerase: fadJ; 3-hydroxyacyl-CoA dehydrogenase / enoyl-CoA hydratase / 3-hydroxybutyryl-CoA epimerase / enoyl-CoA isomerase: fadB.
Step 28: Acetoacetyl-CoA <=> Acetyl-CoA. 2 Acetyl-CoA <=> CoA + Acetoacetyl-CoA (R00238, EC 2.3.1.16, 2.3.1.9). Catalysed by acetyl-CoA C-acetyltransferase: AU37_14550; acetyl-CoA acyltransferase: fadI, fadA.

[Further reactions]
* Hexadecanoic acid <=> Palmitoyl-CoA. ATP + Hexadecanoic acid + CoA <=> AMP + Palmitoyl-CoA + Diphosphate (R01280, EC 6.2.1.3). Catalysed by long-chain-fatty-acid---CoA ligase: AU37_06260.
* (S)-3-Hydroxybutanoyl-CoA <=> (R)-3-Hydroxybutanoyl-CoA (R03276, EC 5.1.2.3). Catalysed by 3-hydroxyacyl-CoA dehydrogenase / enoyl-CoA hydratase / 3-hydroxybutyryl-CoA epimerase: fadJ; 3-hydroxyacyl-CoA dehydrogenase / enoyl-CoA hydratase / 3-hydroxybutyryl-CoA epimerase / enoyl-CoA isomerase: fadB.
* Acyl-carrier protein + Long-chain fatty acid <=> Long-chain acyl-[acyl-carrier protein]. ATP + Long-chain fatty acid + Acyl-carrier protein <=> AMP + Diphosphate + Long-chain acyl-[acyl-carrier protein] (R01406, EC 6.2.1.20). Catalysed by acyl-[acyl-carrier-protein]-phospholipid O-acyltransferase / long-chain-fatty-acid--[acyl-carrier-protein] ligase: AU37_14505.
* cis,cis-3,6-Dodecadienoyl-CoA <=> trans,cis-Lauro-2,6-dienoyl-CoA (R04756, EC 5.3.3.8). Catalysed by 3-hydroxyacyl-CoA dehydrogenase / enoyl-CoA hydratase / 3-hydroxybutyryl-CoA epimerase / enoyl-CoA isomerase: fadB.
* Primary alcohol <=> Aldehyde. Primary alcohol + NAD+ <=> Aldehyde + NADH + H+ (R00623, EC 1.1.1.1). Catalysed by alcohol dehydrogenase: AU37_19835; S-(hydroxymethyl)glutathione dehydrogenase / alcohol dehydrogenase: AU37_07360; acetaldehyde dehydrogenase / alcohol dehydrogenase: AU37_06615; alcohol dehydrogenase, propanol-preferring: adhP (AU37_07685).

[Compounds on the reference map, across all species]
CoA; Acetyl-CoA; Aldehyde; Butanoyl-CoA; Palmitoyl-CoA; Fatty acid; Primary alcohol; Acyl-carrier protein; Hexadecanoic acid; Acetoacetyl-CoA; Reduced rubredoxin; Oxidized rubredoxin; Glutarate; Hexadecanal; Glutaryl-CoA; Long-chain fatty acid; 1-Hexadecanol; Crotonoyl-CoA; (S)-3-Hydroxybutanoyl-CoA; Alkane; Lauroyl-CoA; Octanoyl-CoA; Tetradecanoyl-CoA; L-Palmitoylcarnitine; 2-trans-Dodecenoyl-CoA; omega-Hydroxy fatty acid; (R)-3-Hydroxybutanoyl-CoA; alpha-Hydroxy fatty acid; (S)-3-Hydroxyhexadecanoyl-CoA; 3-Oxopalmitoyl-CoA; (S)-3-Hydroxytetradecanoyl-CoA; 3-Oxotetradecanoyl-CoA; (S)-3-Hydroxydodecanoyl-CoA; 3-Oxododecanoyl-CoA; (S)-Hydroxydecanoyl-CoA; 3-Oxodecanoyl-CoA; (S)-3-Hydroxyoctanoyl-CoA; 3-Oxooctanoyl-CoA; (S)-Hydroxyhexanoyl-CoA; 3-Oxohexanoyl-CoA; Hexanoyl-CoA; trans-Hex-2-enoyl-CoA; trans-Hexadec-2-enoyl-CoA; trans-Tetradec-2-enoyl-CoA; Decanoyl-CoA; trans-Dec-2-enoyl-CoA; trans-Oct-2-enoyl-CoA; trans,cis-Lauro-2,6-dienoyl-CoA; cis,cis-3,6-Dodecadienoyl-CoA; Long-chain acyl-[acyl-carrier protein]

[Modules complete in this genome]
* beta-Oxidation, acyl-CoA synthesis (M00086)
* beta-Oxidation (M00087)

[Related pathways]
* Citrate cycle (TCA cycle); Fatty acid biosynthesis; Glycerolipid metabolism; Glyoxylate and dicarboxylate metabolism; Butanoate metabolism
